Carbohydrate metabolism > sucrose metabolism > biosynthesis > cytosolic fructose-bisphosphate aldolase
Malus domestica, MapMan bin assignment (PLAZA 5.0)

Identifier: 3.1.2.2
Parent bin: Carbohydrate metabolism > sucrose metabolism > biosynthesis

Genes assigned to this bin (8):
MD03G1037700, MD11G1038900, MD11G1158300, MD12G1018700, MD12G1018800, MD14G1016700, MD14G1016800, MD17G1158400
